Protein export - Pediococcus pentosaceus ATCC 25745
KEGG pathway ppe03060
Organism: Pediococcus pentosaceus ATCC 25745 (Prokaryotes > Bacteria > Bacilli > Pediococcus)
Projected from a reference pathway through KEGG orthologs, so not all of it need apply to this organism.
Class: Genetic Information Processing > Folding, sorting and degradation

[Genes]
PEPE_0063: protein translocase subunit secY/sec61 alpha [K03076]
PEPE_1398: protein translocase subunit secY/sec61 alpha [K03076]
PEPE_1495: protein translocase subunit secE/sec61 gamma [K03073]
PEPE_0463: Preprotein translocase subunit SecG [K03075]
PEPE_1268: protein translocase subunit yajC [K03210]
PEPE_0716: Preprotein translocase subunit YidC [K03217]
PEPE_1845: Preprotein translocase subunit YidC [K03217]
PEPE_0428: protein translocase subunit secA [K03070; EC 7.4.2.8]
PEPE_0062: protein translocase subunit secA [K03070; EC 7.4.2.8]
PEPE_0846: signal recognition particle subunit FFH/SRP54 (srp54) [K03106; EC 3.6.5.4]
PEPE_0844: signal recognition particle-docking protein FtsY [K03110]
PEPE_1841: Signal peptidase I [K03100; EC 3.4.21.89]
PEPE_0940: signal peptidase II, Aspartic peptidase, MEROPS family A08 [K03101; EC 3.4.23.36]
